GMP biosynthesis in Vigna radiata var. radiata

Class: Purine metabolism. Proteins placed by automatic annotation (unreviewed entries).

Sub-pathway: GMP from XMP (L-Gln route)
Step 1 of 1: GMP synthase (glutamine-hydrolyzing) (EC 6.3.5.2). Genes: LOC106765655 (A0A1S3UIG8)
  XMP + L-glutamine + ATP + H2O = GMP + L-glutamate + AMP + diphosphate + 2 H(+) [RHEA:11680]
